Others in Erwinia rhapontici BIGb0435
Subsystem of AGORA2 Erwinia rhapontici BIGb0435, a genome-scale metabolic model of Erwinia rhapontici BIGb0435, version 2.01. It holds 4 reactions and 8 genes.

1. 2,3-dihydroxybenzoate adenylate synthase (DHBS), EC 2.7.7.58
   2,3-Dihydroxybenzoate + ATP + H+ → (2,3-Dihydroxybenzoyl)adenylate + Diphosphate  (cytosol)
   Genes: Erwinia_rhapontici_BIGb0435__.RAST.CDS.2648

2. Malonate decarboxylase (MALDC), EC 4.1.1.89
   Malonate + H+ → Acetate + CO2  (cytosol)
   Genes: unknown gene and Erwinia_rhapontici_BIGb0435__.RAST.CDS.2469 and unknown gene and Erwinia_rhapontici_BIGb0435__.RAST.CDS.2468 and unknown gene and Erwinia_rhapontici_BIGb0435__.RAST.CDS.2472 and Erwinia_rhapontici_BIGb0435__.RAST.CDS.2470

3. NADPH protein-disulfide oxidoreductase (PRODTHLOX)
   NADP+ + Protein dithiol ⇌ H+ + NADPH + Protein disulfide  (cytosol)
   Genes: Erwinia_rhapontici_BIGb0435__.RAST.CDS.4675 or Erwinia_rhapontici_BIGb0435__.RAST.CDS.1812

4. Peptide-methionine thioredoxin-disulfide S-oxidoreductase (TRDOXOX)
   H2O + Peptide-L-methionine + Oxidized thioredoxin ⇌ Peptide-L-methionine (R)-S-oxide + Reduced thioredoxin  (cytosol)
   Genes: Erwinia_rhapontici_BIGb0435__.RAST.CDS.1074

Genes: Erwinia_rhapontici_BIGb0435__.RAST.CDS.2648, Erwinia_rhapontici_BIGb0435__.RAST.CDS.2469, Erwinia_rhapontici_BIGb0435__.RAST.CDS.2468, Erwinia_rhapontici_BIGb0435__.RAST.CDS.2472, Erwinia_rhapontici_BIGb0435__.RAST.CDS.2470, Erwinia_rhapontici_BIGb0435__.RAST.CDS.4675, Erwinia_rhapontici_BIGb0435__.RAST.CDS.1812, Erwinia_rhapontici_BIGb0435__.RAST.CDS.1074